Tetrahydrobiopterin biosynthesis in Acipenser ruthenus

Class: Cofactor biosynthesis. Proteins placed by automatic annotation (unreviewed entries).

Other members. Genes: EOD39_1733 (A0A444U8M2)
